Glycolysis in Mycoplasmopsis synoviae 53

Class: Carbohydrate degradation. Proteins placed by automatic annotation (unreviewed entries).

Sub-pathway: D-glyceraldehyde 3-phosphate and glycerone phosphate from D-glucose
Step 3 of 4: 6-phosphofructokinase (EC 2.7.1.11). Genes: pfk (MS53_0296, Q4A6B2)
  beta-D-fructose 6-phosphate + ATP = beta-D-fructose 1,6-bisphosphate + ADP + H(+) [RHEA:16109]

Sub-pathway: pyruvate from D-glyceraldehyde 3-phosphate
Step 5 of 5: pyruvate kinase (EC 2.7.1.40). Genes: pyk (MS53_0648, Q4A5B6)
  pyruvate + ATP = phosphoenolpyruvate + ADP + H(+) [RHEA:18157]
